Propanoate degradation in Micrococcus luteus NCTC 2665

Class: Organic acid metabolism. Proteins placed by automatic annotation (unreviewed entries).

Member: aconitate hydratase (EC 4.2.1.3). Genes: Mlut_13040 (C5CCJ7)
  citrate = D-threo-isocitrate [RHEA:10336]
Member: methylisocitrate lyase (EC 4.1.3.30). Genes: Mlut_14150 (C5CAL1)
  (2S,3R)-3-hydroxybutane-1,2,3-tricarboxylate = pyruvate + succinate [RHEA:16809]
Member: 3-isopropylmalate dehydratase (EC 4.2.1.33). Genes: leuC (Mlut_08740, C5CAC8)
  (2R,3S)-3-isopropylmalate = (2S)-2-isopropylmalate [RHEA:32287]
